KBase model GCF_000017225.1: Pentose phosphate pathway
Organism: Methanococcus maripaludis C7
8 reactions and 8 genes.
The model file names no subsystems; reactions are grouped by the subsystem or pathway that their identifiers have in BiGG, VMH, KEGG or MetaCyc, so a group may be only a fragment of its pathway.

1. ATP:D-ribose 5-phosphotransferase (rxn00772_c0), EC 2.7.1.15
   ATP + D-Ribose <=> ADP + H+ + ribose-5-phosphate  (cytosol)
   Genes: MMARC7_RS07320

2. D-ribose-5-phosphate aldose-ketose-isomerase (rxn00777_c0), EC 5.3.1.6
   ribose-5-phosphate <=> D-Ribulose5-phosphate  (cytosol)
   Genes: MMARC7_RS02205

3. D-Ribulose-5-phosphate 3-epimerase (rxn01116_c0), EC 5.1.3.1
   D-Ribulose5-phosphate <=> D-Xylulose5-phosphate  (cytosol)
   Genes: MMARC7_RS01850

4. Sedoheptulose-7-phosphate:D-glyceraldehyde-3-phosphate glycolaldehyde transferase (rxn01200_c0), EC 2.2.1.1
   Glyceraldehyde3-phosphate + Sedoheptulose7-phosphate <=> ribose-5-phosphate + D-Xylulose5-phosphate  (cytosol)
   Genes: MMARC7_RS01845 or MMARC7_RS01855

5. ATP:D-ribose-5-phosphate diphosphotransferase (rxn00770_c0), EC 2.7.6.1
   ATP + ribose-5-phosphate <=> AMP + H+ + PRPP  (cytosol)
   Genes: MMARC7_RS07280

6. D-arabino-hex-3-ulose-6-phosphate formaldehyde-lyase (D-ribulose-5-phosphate-forming) (rxn03643_c0), EC 4.1.2.43
   Formaldehyde + D-Ribulose5-phosphate <=> D-arabino-6-Phospho-hex-3-ulose  (cytosol)
   Genes: MMARC7_RS02605

7. sedoheptulose-7-phosphate:D-glyceraldehyde-3-phosphate glyceronetransferase (rxn01333_c0), EC 2.2.1.2
   Glyceraldehyde3-phosphate + Sedoheptulose7-phosphate <=> D-fructose-6-phosphate + D-Erythrose4-phosphate  (cytosol)
   Genes: MMARC7_RS02810

8. Deoxyribokinase (rxn01987_c0), EC 2.7.1.15
   ADP + H+ + deoxyribose-5-phosphate <=> ATP + Thyminose  (cytosol)
   Genes: MMARC7_RS07320